MapMan bin: DNA damage response > homologous recombination repair (HR) > Smc5-Smc6 complex > NSE1-NSE3-NSE4 subcomplex > Kleisin-like bridging component NSE4
Species: Malus domestica
Database: MapMan bin assignment (PLAZA 5.0)
Identifier: 14.3.6.2.1
Parent bin: DNA damage response > homologous recombination repair (HR) > Smc5-Smc6 complex > NSE1-NSE3-NSE4 subcomplex

Genes assigned to this bin (3):
- MD03G1016900
- MD11G1017500
- MD12G1059300
